Homologous recombination - Desulfohalobium retbaense
KEGG pathway drt03440
Organism: Desulfohalobium retbaense (Prokaryotes > Bacteria > Thermodesulfobacteriota > Desulfohalobium)
Projected from a reference pathway through KEGG orthologs, so not all of it need apply to this organism.
Class: Genetic Information Processing > Replication and repair

[Genes]
* Dret_0292: single-stranded-DNA-specific exonuclease RecJ [K07462; EC 3.1.-.-]
* Dret_1124: single-strand binding protein [K03111]
* Dret_1614: hypothetical protein [K03111]
* Dret_1688: DNA repair protein RecO [K03584]
* Dret_0508: recombination protein RecR [K06187]
* Dret_0310: recA protein [K03553]
* Dret_1746: Holliday junction DNA helicase RuvA [K03550]
* Dret_1745: Holliday junction DNA helicase RuvB [K03551; EC 5.6.2.4]
* Dret_1747: crossover junction endodeoxyribonuclease RuvC [K01159; EC 3.1.21.10]
* Dret_0509: helicase, RecD/TraA family [K03581; EC 3.1.11.5]
* Dret_1396: DNA polymerase III, alpha subunit [K02337; EC 2.7.7.7]
* Dret_2471: DNA polymerase III, beta subunit [K02338; EC 2.7.7.7]
* Dret_0506: DNA polymerase III, subunits gamma and tau [K02343; EC 2.7.7.7]
* Dret_1427: DNA polymerase III delta [K02340; EC 2.7.7.7]
* Dret_2290: DNA polymerase III, delta prime subunit, putative [K02341; EC 2.7.7.7]
* Dret_2477: Exonuclease RNase T and DNA polymerase III [K02342; EC 2.7.7.7]
* Dret_1720: primosomal protein N' [K04066; EC 5.6.2.4]
